Organism: Geospiza fortis. Proteins placed by automatic annotation (unreviewed entries).

Sub-pathway: 5-phospho-alpha-D-ribose 1-diphosphate from D-ribose 5-phosphate (route I)
Step 1 of 1: ribose-phosphate diphosphokinase (EC 2.7.6.1). Genes: LOC102043504 (A0A8N5F1Y7)
  D-ribose 5-phosphate + ATP = 5-phospho-alpha-D-ribose 1-diphosphate + AMP + H(+) [RHEA:15609]

Not placed at a step:
Other members. Genes: PRPS1 (A0A8N5EH21)

Pathway: 5-phospho-alpha-D-ribose 1-diphosphate biosynthesis (metabolic intermediate biosynthesis) in Geospiza fortis.
